Cationic antimicrobial peptide (CAMP) resistance - Methylobacterium terrae
KEGG pathway mtea01503
Organism: Methylobacterium terrae (Prokaryotes > Bacteria > Alphaproteobacteria > Methylobacterium)
Derived from the reference map by orthology, which does not show that the pathway is active here.
Class: Human Diseases > Drug resistance: antimicrobial

Interactions and regulation (reference wiring, genes placed by orthology)
  Key: -> activation, -| inhibition, => induced expression, =| repressed expression, --- binding, -+- dissociation, ..> indirect effect, -/- lost interaction, ... state change.
  DK419_06160 [prtC] -| LL-37
  DK419_04755 [acrA]/DK419_12905 [acrA]/DK419_13900 [acrA] --- DK419_04760 [acrB]/DK419_12910 [acrB]/DK419_13895 [acrB]
  the complex of DK419_04755 [acrA]/DK419_12905 [acrA]/DK419_13900 [acrA] + DK419_04760 [acrB]/DK419_12910 [acrB]/DK419_13895 [acrB] --- DK419_24180 [tolC]/DK419_26285 [tolC]
  DK419_22505 [lpxA] -> KDO2-lipid A

Genes
  DK419_06160: hemolysin [K01406; EC 3.4.24.40]
  DK419_07650: N-acetylmuramoyl-L-alanine amidase [K01448; EC 3.5.1.28]
  DK419_03710: hypothetical protein [K19236]
  DK419_11415: hypothetical protein [K19236]
  DK419_18215: hypothetical protein [K19236]
  DK419_24960: L,D-transpeptidase [K19236]
  DK419_27960: hypothetical protein [K19236]
  DK419_04585: serine protease [K04771; EC 3.4.21.107]
  DK419_25770: serine peptidase [K04771; EC 3.4.21.107]
  DK419_04755: efflux transporter periplasmic adaptor subunit [K03585]
  DK419_12905: efflux RND transporter periplasmic adaptor subunit [K03585]
  DK419_13900: efflux transporter periplasmic adaptor subunit [K03585]
  DK419_04760: hydrophobe/amphiphile efflux-1 family RND transporter [K18138]
  DK419_12910: ABC transporter permease [K18138]
  DK419_13895: multidrug efflux RND transporter permease subunit [K18138]
  DK419_24180: transporter [K12340]
  DK419_26285: channel protein TolC [K12340]
  DK419_22505: acyl-[acyl-carrier-protein]--UDP-N-acetylglucosamine O-acyltransferase [K00677; EC 2.3.1.129]
